Methylamine degradation in Nonomuraea terrae

Class: One-carbon metabolism. Proteins placed by automatic annotation (unreviewed entries).

Other members. Genes: E1286_18655 (A0A4R4YPR2)
